EMBL GEMs Methyloceanibacter superfactus R 67175: Glycine, serine, alanine, and threonine metabolism
Organism: Methyloceanibacter superfactus R 67175
3 reactions and 2 genes.
The model file names no subsystems; reactions are grouped by the subsystem or pathway that their identifiers have in BiGG, VMH, KEGG or MetaCyc, so a group may be only a fragment of its pathway.

- L-Homoserine + NAD+ ⇌ L-Aspartate 4-semialdehyde + H+ + NADH in the cytosol. HSDx (EC 1.1.1.3), encoded by WP_069442692.1.
- L-Allo-threonine → Acetaldehyde + Glycine in the cytosol. L-allo-Threonine Aldolase (EC 4.1.2.5), encoded by WP_069442852.1.
- L-Threonine → Acetaldehyde + Glycine in the cytosol. Threonine aldolase (EC 4.1.2.5), encoded by WP_069442852.1.